Lelliottia_amnigena_S37_bc37_testmultiplegenomes (TheMEMOLab/SalmonMicrobialGenomeAtlas_SMGA): Lipopolysaccharide biosynthesis
Organism: Lelliottia amnigena
19 reactions and 29 genes.
The model file names no subsystems; reactions are grouped by the subsystem or pathway that their identifiers have in BiGG, VMH, KEGG or MetaCyc, so a group may be only a fragment of its pathway.

- H2O + Phosphoenolpyruvate + D-Arabinose 5-phosphate => Phosphate + 3-Deoxy-D-manno-octulosonate 8-phosphate in the cytosol. phosphoenolpyruvate D arabinose 5 phosphate C 1 carboxyvinyltransferase phosphate hydrolysing 2 carboxy 2 oxoethyl forming (EC 2.5.1.55, 4.1.2.16), encoded by Lelliottia_amnigena_S37_bc37__testmultiplegenomes.RAST.CDS.4233.
- H2O + 3-Deoxy-D-manno-octulosonate 8-phosphate => Phosphate + 3-Deoxy-D-manno-2-octulosonate in the cytosol. 3 Deoxy D manno octulosonate 8 phosphate 8 phosphohydrolase (EC 3.1.3.45), encoded by Lelliottia_amnigena_S37_bc37__testmultiplegenomes.RAST.CDS.2581 or Lelliottia_amnigena_S37_bc37__testmultiplegenomes.RAST.CDS.2582 or Lelliottia_amnigena_S37_bc37__testmultiplegenomes.RAST.CDS.2580.
- CTP + 3-Deoxy-D-manno-2-octulosonate => H+ + Diphosphate + CMP-3-deoxy-D-manno-octulosonate in the cytosol. CTP 3 deoxy D manno octulosonate cytidylyltransferase (EC 2.7.7.38), encoded by Lelliottia_amnigena_S37_bc37__testmultiplegenomes.RAST.CDS.6565.
- CMP-3-deoxy-D-manno-octulosonate + 2,3,2'3'-Tetrakis(beta-hydroxymyristoyl)-D-glucosaminyl-1,6-beta-D-glucosamine 1,4'-bisphosphate <=> H+ + CMP + KDO-lipid IV(A) in the cytosol. CMP 3 deoxy D manno oct 2 ulosonate lipid IVA 3 deoxy D manno oct 2 ulosonate transferase (EC 2.4.99.12), encoded by Lelliottia_amnigena_S37_bc37__testmultiplegenomes.RAST.CDS.1512.
- CMP-3-deoxy-D-manno-octulosonate + KDO-lipid IV(A) <=> H+ + CMP + KDO(2)-lipid IV(A) in the cytosol. CMP 3 deoxy D manno oct 2 ulosonate KDO lipid IVA 3 deoxy D manno oct 2 ulosonate transferase (EC 2.4.99.13), encoded by Lelliottia_amnigena_S37_bc37__testmultiplegenomes.RAST.CDS.1512.
- KDO(2)-lipid IV(A) + Dodecanoyl-ACP (n-C12:0ACP) => ACP + KDO(2)-lipid IV(A) with laurate in the cytosol. R05146 (EC 2.3.1.-, 2.3.1.241), encoded by Lelliottia_amnigena_S37_bc37__testmultiplegenomes.RAST.CDS.6743.
- Myristoyl-ACP (n-C14:0ACP) + KDO(2)-lipid IV(A) with laurate => ACP + KDO(2)-lipid (A) in the cytosol. R05075 (EC 2.3.1.-), encoded by Lelliottia_amnigena_S37_bc37__testmultiplegenomes.RAST.CDS.4381.
- Sedoheptulose 7-phosphate <=> D-Glycero-D-manno-heptose 7-phosphate in the cytosol. D glycero beta D manno heptose 7 phosphate aldose ketose isomerase (EC 5.3.1.28), encoded by Lelliottia_amnigena_S37_bc37__testmultiplegenomes.RAST.CDS.509 or Lelliottia_amnigena_S37_bc37__testmultiplegenomes.RAST.CDS.508 or Lelliottia_amnigena_S37_bc37__testmultiplegenomes.RAST.CDS.507.
- ATP + D-Glycero-D-manno-heptose 7-phosphate => H+ + ADP + D-Glycero-D-manno-heptose 1,7-bisphosphate in the cytosol. ATP D glycero beta D manno heptose 7 phosphate 1 phosphotransferase (EC 2.7.1.167), encoded by (Lelliottia_amnigena_S37_bc37__testmultiplegenomes.RAST.CDS.6084 or Lelliottia_amnigena_S37_bc37__testmultiplegenomes.RAST.CDS.6085 or Lelliottia_amnigena_S37_bc37__testmultiplegenomes.RAST.CDS.6083 or Lelliottia_amnigena_S37_bc37__testmultiplegenomes.RAST.CDS.6082) or (Lelliottia_amnigena_S37_bc37__testmultiplegenomes.RAST.CDS.6082 or Lelliottia_amnigena_S37_bc37__testmultiplegenomes.RAST.CDS.6083 or Lelliottia_amnigena_S37_bc37__testmultiplegenomes.RAST.CDS.6085 or Lelliottia_amnigena_S37_bc37__testmultiplegenomes.RAST.CDS.6084).
- H2O + D-Glycero-D-manno-heptose 1,7-bisphosphate => Phosphate + D-Glycero-D-manno-heptose 1-phosphate in the cytosol. D glycero beta D manno heptose 1 7 bisphosphate 7 phosphohydrolase (EC 3.1.3.82), encoded by Lelliottia_amnigena_S37_bc37__testmultiplegenomes.RAST.CDS.546 or Lelliottia_amnigena_S37_bc37__testmultiplegenomes.RAST.CDS.547.
- ATP + D-Glycero-D-manno-heptose 1-phosphate => Diphosphate + ADP-D-glycero-D-manno-heptose in the cytosol. ATP D glycero beta D manno heptose 1 phosphate adenylyltransferase (EC 2.7.7.70), encoded by (Lelliottia_amnigena_S37_bc37__testmultiplegenomes.RAST.CDS.6085 or Lelliottia_amnigena_S37_bc37__testmultiplegenomes.RAST.CDS.6084 or Lelliottia_amnigena_S37_bc37__testmultiplegenomes.RAST.CDS.6082 or Lelliottia_amnigena_S37_bc37__testmultiplegenomes.RAST.CDS.6083) or (Lelliottia_amnigena_S37_bc37__testmultiplegenomes.RAST.CDS.6083 or Lelliottia_amnigena_S37_bc37__testmultiplegenomes.RAST.CDS.6082 or Lelliottia_amnigena_S37_bc37__testmultiplegenomes.RAST.CDS.6085 or Lelliottia_amnigena_S37_bc37__testmultiplegenomes.RAST.CDS.6084).
- ADP-D-glycero-D-manno-heptose <=> ADP-L-glycero-D-manno-heptose in the cytosol. ADP D glycero D manno heptose 6 epimerase (EC 5.1.3.20), encoded by Lelliottia_amnigena_S37_bc37__testmultiplegenomes.RAST.CDS.1499.
- H+ + UDP-N-acetyl-D-glucosamine + (R)-3-Hydroxytetradecanoyl-[acyl-carrier protein] => UDP-3-O-(3-hydroxytetradecanoyl)-N-acetylglucosamine + ACP in the cytosol. 3 Hydroxytetradecanoly acyl carrier protein UDP N acetyl glucosamine 3 O 3 hydroxytetradecanoyltransferase (EC 2.3.1.129), encoded by (Lelliottia_amnigena_S37_bc37__testmultiplegenomes.RAST.CDS.580 or Lelliottia_amnigena_S37_bc37__testmultiplegenomes.RAST.CDS.579) or Lelliottia_amnigena_S37_bc37__testmultiplegenomes.RAST.CDS.6808.
- H2O + UDP-3-O-(3-hydroxytetradecanoyl)-N-acetylglucosamine <=> Acetate + UDP-3-O-(3-hydroxytetradecanoyl)-D-glucosamine in the cytosol. UDP 3 O 3R 3 hydroxymyristoyl N acetylglucosamine amidohydrolase (EC 3.5.1.108), encoded by Lelliottia_amnigena_S37_bc37__testmultiplegenomes.RAST.CDS.699.
- UDP-3-O-(3-hydroxytetradecanoyl)-D-glucosamine + (R)-3-Hydroxytetradecanoyl-[acyl-carrier protein] => UDP-2,3-bis(3-hydroxytetradecanoyl)glucosamine + ACP in the cytosol. 3R 3 hydroxymyristoyl acyl carrier protein UDP 3 O 3R 3 hydroxymyristoyl alpha D glucosamine N acetyltransferase (EC 2.3.1.191), encoded by Lelliottia_amnigena_S37_bc37__testmultiplegenomes.RAST.CDS.583 or Lelliottia_amnigena_S37_bc37__testmultiplegenomes.RAST.CDS.584 or Lelliottia_amnigena_S37_bc37__testmultiplegenomes.RAST.CDS.585.
- H2O + UDP-2,3-bis(3-hydroxytetradecanoyl)glucosamine => 2 H+ + UMP + 2,3-Bis(3-hydroxytetradecanoyl)-beta-D-glucosaminyl 1-phosphate in the cytosol. UDP 2 3 bis3R 3 hydroxymyristoyl alpha D glucosamine 2 3 bis3R 3 hydroxymyristoyl beta D glucosaminyl 1 phosphate phosphohydrolase (EC 3.6.1.54), encoded by Lelliottia_amnigena_S37_bc37__testmultiplegenomes.RAST.CDS.218.
- UDP-2,3-bis(3-hydroxytetradecanoyl)glucosamine + 2,3-Bis(3-hydroxytetradecanoyl)-beta-D-glucosaminyl 1-phosphate <=> UDP + Lipid A Disaccharide in the cytosol. UDP 2 3 bis3 hydroxytetradecanoylglucosamine 2 3 bis 3 hydroxytetradecanoyl alpha D glucosaminyl 1 phosphate 2 3 bis3 hydroxytetradecanoyl glucosaminyltransferase (EC 2.4.1.182), encoded by Lelliottia_amnigena_S37_bc37__testmultiplegenomes.RAST.CDS.578.
- ATP + Lipid A Disaccharide => H+ + ADP + 2,3,2'3'-Tetrakis(beta-hydroxymyristoyl)-D-glucosaminyl-1,6-beta-D-glucosamine 1,4'-bisphosphate in the cytosol. ATP 2 3 2 3 tetrakis3 hydroxytetradecanoyl D glucosaminyl beta D 1 6 glucosaminyl alpha phosphate 4 O phosphotransferase (EC 2.7.1.130), encoded by Lelliottia_amnigena_S37_bc37__testmultiplegenomes.RAST.CDS.6562 or Lelliottia_amnigena_S37_bc37__testmultiplegenomes.RAST.CDS.6561.
- Sedoheptulose 7-phosphate <=> (5R)-5-[(1R)-1-hydroxy-2-(phosphonatooxy)ethyl]-alpha-D-lyxopyranose in the cytosol. D glycero alpha D manno heptose 7 phosphate aldose ketose isomerase (EC 5.3.1.28), encoded by Lelliottia_amnigena_S37_bc37__testmultiplegenomes.RAST.CDS.507 or Lelliottia_amnigena_S37_bc37__testmultiplegenomes.RAST.CDS.508 or Lelliottia_amnigena_S37_bc37__testmultiplegenomes.RAST.CDS.509.

Genes: Lelliottia_amnigena_S37_bc37__testmultiplegenomes.RAST.CDS.4233, Lelliottia_amnigena_S37_bc37__testmultiplegenomes.RAST.CDS.2581, Lelliottia_amnigena_S37_bc37__testmultiplegenomes.RAST.CDS.2582, Lelliottia_amnigena_S37_bc37__testmultiplegenomes.RAST.CDS.2580, Lelliottia_amnigena_S37_bc37__testmultiplegenomes.RAST.CDS.6565, Lelliottia_amnigena_S37_bc37__testmultiplegenomes.RAST.CDS.218, Lelliottia_amnigena_S37_bc37__testmultiplegenomes.RAST.CDS.699, Lelliottia_amnigena_S37_bc37__testmultiplegenomes.RAST.CDS.578, Lelliottia_amnigena_S37_bc37__testmultiplegenomes.RAST.CDS.6562, Lelliottia_amnigena_S37_bc37__testmultiplegenomes.RAST.CDS.6561, Lelliottia_amnigena_S37_bc37__testmultiplegenomes.RAST.CDS.1512, Lelliottia_amnigena_S37_bc37__testmultiplegenomes.RAST.CDS.1499, Lelliottia_amnigena_S37_bc37__testmultiplegenomes.RAST.CDS.6085, Lelliottia_amnigena_S37_bc37__testmultiplegenomes.RAST.CDS.6084, Lelliottia_amnigena_S37_bc37__testmultiplegenomes.RAST.CDS.6082, Lelliottia_amnigena_S37_bc37__testmultiplegenomes.RAST.CDS.6083, Lelliottia_amnigena_S37_bc37__testmultiplegenomes.RAST.CDS.509, Lelliottia_amnigena_S37_bc37__testmultiplegenomes.RAST.CDS.508, Lelliottia_amnigena_S37_bc37__testmultiplegenomes.RAST.CDS.507, Lelliottia_amnigena_S37_bc37__testmultiplegenomes.RAST.CDS.546, Lelliottia_amnigena_S37_bc37__testmultiplegenomes.RAST.CDS.547, Lelliottia_amnigena_S37_bc37__testmultiplegenomes.RAST.CDS.583, Lelliottia_amnigena_S37_bc37__testmultiplegenomes.RAST.CDS.584, Lelliottia_amnigena_S37_bc37__testmultiplegenomes.RAST.CDS.585, Lelliottia_amnigena_S37_bc37__testmultiplegenomes.RAST.CDS.580, Lelliottia_amnigena_S37_bc37__testmultiplegenomes.RAST.CDS.579, Lelliottia_amnigena_S37_bc37__testmultiplegenomes.RAST.CDS.6808, Lelliottia_amnigena_S37_bc37__testmultiplegenomes.RAST.CDS.4381, Lelliottia_amnigena_S37_bc37__testmultiplegenomes.RAST.CDS.6743